# Lipid metabolism > sphingolipid biosynthesis > serine C-palmitoyltransferase complex > small regulatory subunit ssSPT

Organism: Capsicum annuum
Source: MapMan bin assignment (PLAZA 5.0)

Genes assigned to this bin (1):
- CAN.G358.121

Identifier: 5.4.1.3
Parent bin: Lipid metabolism > sphingolipid biosynthesis > serine C-palmitoyltransferase complex
